Isopentenyl diphosphate biosynthesis via DXP pathway in Streptomyces vinaceus

Class: Isoprenoid biosynthesis. Proteins placed by automatic annotation (unreviewed entries).

Sub-pathway: isopentenyl diphosphate from 1-deoxy-D-xylulose 5-phosphate
Step 1 of 6: 1-deoxy-D-xylulose-5-phosphate reductoisomerase (EC 1.1.1.267). Genes: dxr (CP980_09090, A0A5J6JEG3)
  2-C-methyl-D-erythritol 4-phosphate + NADP(+) = 1-deoxy-D-xylulose 5-phosphate + NADPH + H(+) [RHEA:13717]
Step 2 of 6: 2-C-methyl-D-erythritol 4-phosphate cytidylyltransferase (EC 2.7.7.60). Genes: ispD (CP980_07690, A0A5J6JBL7), ispD (CP980_18485, A0A5J6JHA2)
  2-C-methyl-D-erythritol 4-phosphate + CTP + H(+) = 4-CDP-2-C-methyl-D-erythritol + diphosphate [RHEA:13429]
Step 3 of 6: 4-(cytidine 5'-diphospho)-2-C-methyl-D-erythritol kinase (EC 2.7.1.148). Genes: ispE (CP980_20055, A0A5J6JBN2)
  4-CDP-2-C-methyl-D-erythritol + ATP = 4-CDP-2-C-methyl-D-erythritol 2-phosphate + ADP + H(+) [RHEA:18437]
Step 4 of 6: 2-C-methyl-D-erythritol 2,4-cyclodiphosphate synthase (EC 4.6.1.12). Genes: ispF (CP980_18490, A0A5J6J7D3)
  4-CDP-2-C-methyl-D-erythritol 2-phosphate = 2-C-methyl-D-erythritol 2,4-cyclic diphosphate + CMP [RHEA:23864]
Step 5 of 6: (E)-4-hydroxy-3-methylbut-2-enyl-diphosphate synthase (flavodoxin) (EC 1.17.7.3). Genes: ispG (CP980_09080, A0A5J6JCA4)
  (2E)-4-hydroxy-3-methylbut-2-enyl diphosphate + oxidized [flavodoxin] + H2O + 2 H(+) = 2-C-methyl-D-erythritol 2,4-cyclic diphosphate + reduced [flavodoxin] [RHEA:43604]
Step 6 of 6: 4-hydroxy-3-methylbut-2-enyl diphosphate reductase (EC 1.17.7.4). Genes: ispH (CP980_12275, A0A5J6JFW7)
  isopentenyl diphosphate + 2 oxidized [2Fe-2S]-[ferredoxin] + H2O = (2E)-4-hydroxy-3-methylbut-2-enyl diphosphate + 2 reduced [2Fe-2S]-[ferredoxin] + 2 H(+) [RHEA:24488]
  dimethylallyl diphosphate + 2 oxidized [2Fe-2S]-[ferredoxin] + H2O = (2E)-4-hydroxy-3-methylbut-2-enyl diphosphate + 2 reduced [2Fe-2S]-[ferredoxin] + 2 H(+) [RHEA:24825]
